Pantothenate and CoA biosynthesis - Anopheles albimanus
KEGG pathway aali00770
Organism: Anopheles albimanus (Eukaryotes > Animals > Insects > Diptera)
Genes are placed on KEGG's reference pathway by orthology. The organism may not use every step.
Class: Metabolism > Metabolism of cofactors and vitamins

Coenzyme A biosynthesis, pantothenate => CoA (module M00120, complete in this genome)
(1) Pantothenate => D-4'-Phosphopantothenate. ATP + Pantothenate <=> ADP + D-4'-Phosphopantothenate (R03018, EC 2.7.1.33). Catalysed by type II pantothenate kinase: fbl (118465971), 118460017.
(2) D-4'-Phosphopantothenate => (R)-4'-Phosphopantothenoyl-L-cysteine. ATP + D-4'-Phosphopantothenate + L-Cysteine <=> AMP + Diphosphate + (R)-4'-Phosphopantothenoyl-L-cysteine (R04230, EC 6.3.2.51). Catalysed by phosphopantothenate---cysteine ligase (ATP): Ppcs (118460159).
(3) (R)-4'-Phosphopantothenoyl-L-cysteine => Pantetheine 4'-phosphate. (R)-4'-Phosphopantothenoyl-L-cysteine <=> Pantetheine 4'-phosphate + CO2 (R03269, EC 4.1.1.36). Catalysed by phosphopantothenoylcysteine decarboxylase: Ppcdc (118465438).
(4) Pantetheine 4'-phosphate <=> Dephospho-CoA. ATP + Pantetheine 4'-phosphate <=> Diphosphate + Dephospho-CoA (R03035, EC 2.7.7.3). Catalysed by phosphopantetheine adenylyltransferase / dephospho-CoA kinase: Ppat-Dpck (118464782).
(5) Dephospho-CoA => CoA. ATP + Dephospho-CoA <=> ADP + CoA (R00130, EC 2.7.1.24). Catalysed by phosphopantetheine adenylyltransferase / dephospho-CoA kinase: Ppat-Dpck.

Pyrimidine degradation, uracil => beta-alanine, thymine => 3-aminoisobutanoate (module M00046, complete in this genome)
(1) Uracil <=> 5,6-Dihydrouracil. 5,6-Dihydrouracil + NADP+ <=> Uracil + NADPH + H+ (R00978, EC 1.3.1.2). Catalysed by dihydropyrimidine dehydrogenase (NADP+): su(r) (118466062).
(2) 5,6-Dihydrouracil => 3-Ureidopropionate. 5,6-Dihydrouracil + H2O <=> 3-Ureidopropionate (R02269, EC 3.5.2.2). Catalysed by dihydropyrimidinase: CRMP (118457357).
(3) 3-Ureidopropionate => beta-Alanine. 3-Ureidopropionate + H2O <=> beta-Alanine + CO2 + Ammonia (R00905, EC 3.5.1.6). Catalysed by beta-ureidopropionase: 118461246.
(4) New starting compound: Thymine => (R)-5,6-Dihydrothymine. (R)-5,6-Dihydrothymine + NADP+ <=> Thymine + NADPH + H+ (R01415, EC 1.3.1.2). Catalysed by dihydropyrimidine dehydrogenase (NADP+): su(r).
(5) (R)-5,6-Dihydrothymine => (R)-3-Ureidoisobutyrate. (R)-5,6-Dihydrothymine + H2O <=> (R)-3-Ureidoisobutyrate (R03055, EC 3.5.2.2). Catalysed by dihydropyrimidinase: CRMP.
(6) (R)-3-Ureidoisobutyrate => (R)-3-Amino-2-methylpropanoate. (R)-3-Ureidoisobutyrate + H2O <=> (R)-3-Amino-2-methylpropanoate + CO2 + Ammonia (R04666, EC 3.5.1.6). Catalysed by beta-ureidopropionase: 118461246.

Further reactions
  L-Valine <=> 3-Methyl-2-oxobutanoic acid. L-Valine + 2-Oxoglutarate <=> 3-Methyl-2-oxobutanoic acid + L-Glutamate (R01214, EC 2.6.1.42). Catalysed by branched-chain amino acid aminotransferase: Bcat (118466036).
  L-Aspartate => beta-Alanine. L-Aspartate <=> beta-Alanine + CO2 (R00489, EC 4.1.1.11). Catalysed by sulfinoalanine decarboxylase / aspartate 1-decarboxylase: 118458693, black (118458896).
  3-Aminopropanal => beta-Alanine. 3-Aminopropanal + NAD+ + H2O <=> beta-Alanine + NADH + H+ (R00904, EC 1.2.1.3). Catalysed by aldehyde dehydrogenase (NAD+): Aldh (118456428), 118457811, 118458539.
  CoA + Apo-[acyl-carrier protein] => Acyl-carrier protein + Adenosine 3',5'-bisphosphate. CoA + Apo-[acyl-carrier protein] <=> Adenosine 3',5'-bisphosphate + Acyl-carrier protein (R01625, EC 2.7.8.-). Catalysed by 4'-phosphopantetheinyl transferase: 118462994.
  Pantetheine => Pantetheine 4'-phosphate. ATP + Pantetheine <=> ADP + Pantetheine 4'-phosphate (R02971, EC 2.7.1.33). Catalysed by type II pantothenate kinase: fbl, 118460017.
  N-((R)-Pantothenoyl)-L-cysteine => (R)-4'-Phosphopantothenoyl-L-cysteine. ATP + N-((R)-Pantothenoyl)-L-cysteine <=> ADP + (R)-4'-Phosphopantothenoyl-L-cysteine (R04391, EC 2.7.1.33). Catalysed by type II pantothenate kinase: fbl, 118460017.

Modules complete in this genome
  Pyrimidine degradation, uracil => beta-alanine, thymine => 3-aminoisobutanoate (M00046)
  Coenzyme A biosynthesis, pantothenate => CoA (M00120)
